Organism: Rudanella paleaurantiibacter. Proteins placed by automatic annotation (unreviewed entries).

Member: ethanolamine ammonia-lyase (EC 4.3.1.7). Genes: eutC (F5984_12055, A0A7J5TZS4), eutB (F5984_12050, A0A7J5U1T2)
  ethanolamine = acetaldehyde + NH4(+) [RHEA:15313]

Pathway: ethanolamine degradation (amine and polyamine degradation) in Rudanella paleaurantiibacter.
